A KEGG organism pathway
Organism: Sellimonas intestinalis (Prokaryotes > Bacteria > Clostridia > Sellimonas)
Genes are placed on KEGG's reference pathway by orthology. The organism may not use every step.

Genes
- htpG (K5I26_09035): molecular chaperone HtpG [K04079]
- K5I26_03380: tRNA-Met [K14230]
- K5I26_13795: tRNA-Met [K14230]
- K5I26_13805: tRNA-Met [K14230]
- K5I26_15365: tRNA-Ile [K14230]
- dnaK (K5I26_13920): molecular chaperone DnaK [K04043]
- groL (K5I26_10545): chaperonin GroEL [K04077; EC 5.6.1.7]

The pathway described above: Integrated stress response (ISR) signaling pathway - Sellimonas intestinalis
KEGG pathway sint04156
Class: Cellular Processes > Cell growth and death
